AGORA2 Staphylococcus haemolyticus R1P1: Valine, leucine, and isoleucine metabolism
Organism: Staphylococcus haemolyticus R1P1
37 reactions and 35 genes.

- 2-methylbutanoyl-CoA(4-) + dihydrolipoamide <-> S-(2-Methylbutanoyl)-dihydrolipoamide + CoA in the cytosol. (S)-2-methylbutanoyl-CoA:enzyme N6-(dihydrolipoyl)lysine S-(2-methylbutanoyl)transferase (EC 2.3.1.168), encoded by O5S_RS0106950. MetaNetX MNXR80058.
- dihydrolipoamide + Isovaleryl-CoA <-> S-(2-Methylbutanoyl)-dihydrolipoamide + CoA in the cytosol. 3-methylbutanoyl-CoA:enzyme N6-(dihydrolipoyl)lysine (EC 2.3.1.168), encoded by O5S_RS0106950. MetaNetX MNXR80105.
- 2-Methyl-1-hydroxybutyl-TPP + lipoamide <-> S-(2-Methylbutanoyl)-dihydrolipoamide + Thiamine diphosphate in the cytosol. LPAMMBT2 (EC 1.2.4.4), encoded by O5S_RS0106960 and O5S_RS0106955. MetaNetX MNXR80309.
- 3-methyl-2-oxobutanoate + H+ + Thiamine diphosphate -> 2-Methyl-1-hydroxypropyl-TPP + CO2 in the cytosol. Branched-chain alpha-keto acid dehydrogenase, E1 component, beta subunit (EC 1.2.4.4), encoded by O5S_RS0106955 and O5S_RS0106960. MetaNetX MNXR75110.
- 2-Methyl-1-hydroxypropyl-TPP + lipoamide <-> S-(2-Methylpropanoyl)-dihydrolipoamide + Thiamine diphosphate in the cytosol. LPAMMPT (EC 1.2.4.4), encoded by O5S_RS0106960 and O5S_RS0106955. MetaNetX MNXR80306.
- dihydrolipoamide + isobutyryl-CoA(4-) <-> S-(2-Methylpropanoyl)-dihydrolipoamide + CoA in the cytosol. 2-methylpropanoyl-coa[c]:enzyme N6-(dihydrolipoyl)lysine (EC 2.3.1.168), encoded by O5S_RS0106950. MetaNetX MNXR79575.
- 3-methyl-2-oxopentanoate + H+ + Thiamine diphosphate -> 2-Methyl-1-hydroxybutyl-TPP + CO2 in the cytosol. 3 methyl 2 oxopentanoate decarboxylase (EC 1.2.4.4), encoded by O5S_RS0106960 and O5S_RS0106955. MetaNetX MNXR80308.
- 4-methyl-2-oxopentanoate + H+ + Thiamine diphosphate -> 3-Methyl-1-hydroxybutyl-TPP + CO2 in the cytosol. 4-methyl-2-oxopentanoate decarboxylase (EC 1.2.4.4), encoded by O5S_RS0106955 and O5S_RS0106960. MetaNetX MNXR75112.
- 3-Methyl-1-hydroxybutyl-TPP + lipoamide <-> S-(3-Methylbutanoyl)-dihydrolipoamide + Thiamine diphosphate in the cytosol. LPAMMBT (EC 1.2.4.4), encoded by O5S_RS0106955 and O5S_RS0106960. MetaNetX MNXR80307.
- 2-Oxobutanoate + Hydroxy ethyl Thiamin diphosphate <-> (S)-2-Aceto-2-hydroxybutanoate + Thiamine diphosphate in the cytosol. (S)-2-Aceto-2-hydroxybutanoate pyruvate-lyase (carboxylating) (EC 2.2.1.6), encoded by 1134914.3.1262_6.peg or 1134914.3.1263_7.peg. MetaNetX MNXR79679.
- (S)-2-Aceto-2-hydroxybutanoate <-> (R)-3-Hydroxy-3-methyl-2-oxopentanoate in the cytosol. (S)-2-Aceto-2-hydroxybutanoate isomerase (EC 1.1.1.86, 5.4.99.3), encoded by (O5S_RS0106315 or WP_011275285.1) or (WP_011275285.1 or O5S_RS0106315). MetaNetX MNXR76597.
- (R)-2,3-Dihydroxy-3-methylpentanoate + NADP+ <-> (R)-3-Hydroxy-3-methyl-2-oxopentanoate + H+ + NADPH in the cytosol. (R)-2,3-Dihydroxy-3-methylpentanoate:NADP+ oxidoreductase (EC 1.1.1.86), encoded by (WP_011275285.1 or O5S_RS0106315) or (WP_011275285.1 or O5S_RS0106315). MetaNetX MNXR83171.
- (S)-2-Aceto-2-hydroxybutanoate + H+ + NADPH <-> (R)-2,3-Dihydroxy-3-methylpentanoate + NADP+ in the cytosol. ketol-acid reductoisomerase (2-Acetolactate) (EC 1.1.1.86), encoded by 1134914.3.1264.peg.
- (R)-2,3-Dihydroxy-3-methylpentanoate -> 3-methyl-2-oxopentanoate + H2O in the cytosol. Dihydroxy-acid dehydratase (2,3-dihydroxy-3-methylpentanoate) (EC 4.2.1.9), encoded by 1134914.3.1261.peg. MetaNetX MNXR79704.
- 2-Oxoglutarate + L-isoleucine <-> 3-methyl-2-oxopentanoate + L-glutamate in the cytosol. Isoleucine Transaminase (EC 2.6.1.42), encoded by 1134914.3.2025_18.peg. Rhea 24804; KEGG R02199; MetaNetX MNXR96228.
- 2-Oxoglutarate + L-leucine <-> 4-methyl-2-oxopentanoate + L-glutamate in the cytosol. Leucine Transaminase (EC 2.6.1.42, 2.6.1.6, 2.6.1.67), encoded by 1134914.3.2025_18.peg. Rhea 18324; KEGG R01090; MetaNetX MNXR96229.
- 2-Oxoglutarate + L-valine <-> 3-methyl-2-oxobutanoate + L-glutamate in the cytosol. Valine Transaminase (EC 2.6.1.42, 2.6.1.6), encoded by 1134914.3.2025_18.peg. KEGG R01214; MetaNetX MNXR96230.
- 3-Carboxy-3-hydroxy-4-methylpentanoate + CoA + H+ <-> 3-methyl-2-oxobutanoate + Acetyl-CoA + H2O in the cytosol. 3-methyl-2-oxobutanoate synthase (EC 2.3.3.13, 4.1.3.12), encoded by 1134914.3.1265.peg. MetaNetX MNXR3135.
- H+ + Pyruvate + Thiamine diphosphate -> CO2 + Hydroxy ethyl Thiamin diphosphate in the cytosol. pyruvatethiamin diphosphate acetaldehydetransferase (EC 2.2.1.6), encoded by (WP_011274702.1 or O5S_RS0101210) or (O5S_RS0106305 and O5S_RS0106310) or O5S_RS0101510 or (O5S_RS0102465 and O5S_RS0102460) or (WP_011274786.1 or EQ029_RS04360 [WP_011275286.1]) or (WP_011274702.1 or O5S_RS0101210). MetaNetX MNXR73600.
- (S)-2-Acetolactate + Thiamine diphosphate <-> Hydroxy ethyl Thiamin diphosphate + Pyruvate in the cytosol. 2-Acetolactate pyruvate-lyase (carboxylating) (EC 2.2.1.6), encoded by 1134914.3.1262_6.peg or 1134914.3.1263_7.peg. MetaNetX MNXR70454.
- H+ + 2 Pyruvate -> (S)-2-Acetolactate + CO2 in the cytosol. acetolactate synthase (EC 2.2.1.6), encoded by WP_011274786.1 or EQ029_RS04360 [WP_011275286.1]. MetaNetX MNXR68259.
- (S)-2-Acetolactate <-> 2-Oxo-3-hydroxyisovalerate in the cytosol. (S)-2-Acetolactate isomerase (EC 5.4.99.3, 1.1.1.86), encoded by 1134914.3.1264.peg. MetaNetX MNXR74397.
- (R)-2,3-Dihydroxy-3-methylbutanoate + NADP+ <-> 2-Oxo-3-hydroxyisovalerate + H+ + NADPH in the cytosol. ketol-acid reductoisomerase (2,3-dihydroxy-3-methylbutanoate) (EC 1.1.1.86), encoded by 1134914.3.1264.peg. MetaNetX MNXR74267.
- (R)-2,3-Dihydroxy-3-methylbutanoate + NADP+ <-> (S)-2-Acetolactate + H+ + NADPH in the cytosol. ketol-acid reductoisomerase (2,3-dihydroxy-3-methylbutanoate) (EC 1.1.1.86), encoded by 1134914.3.1264.peg. MetaNetX MNXR69294.
- S-Acetyldihydrolipoamide + Thiamine diphosphate -> Hydroxy ethyl Thiamin diphosphate + lipoamide in the cytosol. Lipoamide synthase (EC 1.2.4.1), encoded by O5S_RS0102465 and O5S_RS0102460. MetaNetX MNXR79609.
- 2 2-methylbutanoyl-CoA(4-) + O2 -> 2 2-methylcrotonoyl-CoA(4-) + 2 H2O in the cytosol. (S)-2-methylbutanoyl-CoA:oxygen 2,3-oxidoreductase (EC 1.3.8.1), encoded by O5S_RS0108005. MetaNetX MNXR79601.
- 2 isobutyryl-CoA(4-) + O2 -> 2 2-Methylprop-2-enoyl-CoA + 2 H2O in the cytosol. acyl-CoA dehydrogenase (Isobutiryl-CoA) (EC 1.3.8.1), encoded by O5S_RS0108005. MetaNetX MNXR428.
- L-leucine <-> (3R)-beta-Leucine in the cytosol. (2S)-alpha-Leucine 2,3-aminomutase, encoded by O5S_RS0111150 or WP_016931373.1.
- (R)-2,3-Dihydroxy-3-methylbutanoate -> 3-methyl-2-oxobutanoate + H2O in the cytosol. dihydroxy-acid dehydratase (2,3-dihydroxy-3-methylbutanoate) (EC 4.2.1.9), encoded by 1134914.3.1261.peg. MetaNetX MNXR68691.
- 3-hydroxy-2-methylpropanoate + NAD+ -> 2-methyl-3-oxopropanoate + H+ + NADH in the cytosol. 3 hydroxyisobutyrate dehydrogenase (EC 1.1.1.31), encoded by WP_016930945.1 or O5S_RS0107540 or EQ029_RS03030 [WP_011275035.1] or O5S_RS0104990. MetaNetX MNXR2960.
- D-erythro-3-Methylmalate + NAD+ -> 2-Oxobutanoate + CO2 + NADH in the cytosol. (2R,3S)-3-methylmalate:NAD+ oxidoreductase, encoded by 1134914.3.1266.peg.
- 3-Carboxy-2-hydroxy-4-methylpentanoate + NAD+ <-> 3-Carboxy-4-methyl-2-oxopentanoate + H+ + NADH in the cytosol. 3-isopropylmalate dehydrogenase (EC 1.1.1.85), encoded by 1134914.3.1266.peg. MetaNetX MNXR3132.
- 3-Carboxy-4-methyl-2-oxopentanoate + H+ -> 4-methyl-2-oxopentanoate + CO2 in the cytosol. 2-Oxo-4-methyl-3-carboxypentanoate decarboxylation (EC 1.1.1.85), no gene assigned. MetaNetX MNXR3962.
- 3-Carboxy-2-hydroxy-4-methylpentanoate <-> 2-Isopropylmaleate + H2O in the cytosol. 3-isopropylmalate dehydratase (EC 4.2.1.33), encoded by 1134914.3.1267_15.peg or 1134914.3.1268_16.peg. MetaNetX MNXR3134.
- 2-Isopropylmaleate + H2O <-> 3-Carboxy-3-hydroxy-4-methylpentanoate in the cytosol. 2-isopropylmalate hydratase (EC 4.2.1.33), encoded by 1134914.3.1267_15.peg or 1134914.3.1268_16.peg. MetaNetX MNXR3133.
- 2-methylacetoacetyl-CoA(4-) + CoA -> Acetyl-CoA + Propanoyl-CoA in the cytosol. 2-Methylacetyl-CoA thiolase (EC 2.3.1.16), encoded by EQ029_RS02055 [WP_011274835.1] or O5S_RS0109055 or O5S_RS0111725. MetaNetX MNXR342.
- H+ + L-valine <-> CO2 + Isobutylamine in the cytosol. L-Valine carboxy-lyase, encoded by O5S_RS0109505 or EQ029_RS11400 [WP_016931269.1].

Genes: WP_011275285.1, O5S_RS0106315, O5S_RS0106950, O5S_RS0106955, O5S_RS0106960, 1134914.3.1265.peg, 1134914.3.1262_6.peg, 1134914.3.1263_7.peg, WP_011274786.1, EQ029_RS04360, WP_011274702.1, O5S_RS0101210, O5S_RS0106305, O5S_RS0106310, O5S_RS0101510, O5S_RS0102465, O5S_RS0102460, O5S_RS0108005, 1134914.3.1264.peg, O5S_RS0111150, WP_016931373.1, 1134914.3.1261.peg, WP_016930945.1, O5S_RS0107540, EQ029_RS03030, O5S_RS0104990, 1134914.3.2025_18.peg, 1134914.3.1266.peg, 1134914.3.1267_15.peg, 1134914.3.1268_16.peg, EQ029_RS02055, O5S_RS0109055, O5S_RS0111725, O5S_RS0109505, EQ029_RS11400